Metabolic network maranas_iRS1597 of Arabidopsis thaliana (Mouse-ear cress): one group of reactions.

- carbonic anhydrase (R00132_LSQBKT_p_RSQBKT_): CO2 + H2O => hydrogencarbonate + H(+) [periplasmic space]. Genes: ACA2 or AT1G58180 or AT3G01500 or AT5G14740 or ACA1 or ACA3 or ACA4 or ACA5 or ACA6 or ACA7 or BCA3 or BCA4
- carbonic anhydrase (R00132_LSQBKT_c_RSQBKT_): CO2 + H2O => hydrogencarbonate + H(+) [cytoplasm]. Genes: AT1G58180 or AT5G14740 or ACA1 or ACA3 or ACA4 or ACA5 or ACA6 or ACA7 or BCA3 or BCA4
- carbonic anhydrase (R00132_LSQBKT_m_RSQBKT_): CO2 + H2O => hydrogencarbonate + H(+) [mitochondrion]. Genes: AT1G58180 or AT5G14740 or ACA1 or ACA3 or ACA4 or ACA5 or ACA6 or ACA7 or BCA3 or BCA4
- imidazoleglycerol-phosphate dehydratase (R03457_LSQBKT_c_RSQBKT_): D-erythro-1-(imidazol-4-yl)glycerol 3-phosphate => 3-(imidazol-4-yl)-2-oxopropyl phosphate + H2O [cytoplasm]. Genes: AT4G14910
- porphobilinogen synthase (R00036_LSQBKT_c_RSQBKT_): 2 5-aminolevulinate => H(+) + porphobilinogen + 2 H2O [cytoplasm]. Genes: HEMB1 or hemb2
- (R08766_LSQBKT_c_RSQBKT_): (E)-4-coumarate + H2O <=> (2R)-2-hydroxy-3-(4-hydroxyphenyl)propanoate [cytoplasm]. Genes: AT5G10160 and AT2G22230
- threonine synthase (R01466_LSQBKT_c_RSQBKT_): O-phospho-L-homoserine + H2O => L-threonine + phosphate [cytoplasm]. Genes: MTO2 or AT1G72810
- uroporphyrinogen-III synthase (R03165_LSQBKT_c_RSQBKT_): hydroxymethylbilane => uroporphyrinogen III + H2O [cytoplasm]
- (R04740_LSQBKT_x_RSQBKT_): (2E)-tetradecenoyl-CoA + H2O <=> (3S)-hydroxytetradecanoyl-CoA [peroxisome]
- sabinene-hydrate synthase (R02006_LSQBKT_c_RSQBKT_): (2E)-geranyl diphosphate + H2O => diphosphate + Sabinene hydrate [cytoplasm]. Genes: AT3G25830
- myrcene synthase (R02009_LSQBKT_c_RSQBKT_): (2E)-geranyl diphosphate <=> diphosphate + beta-myrcene [cytoplasm]. Genes: TPS10
- terpinolene synthase (R02010_LSQBKT_c_RSQBKT_): (2E)-geranyl diphosphate <=> diphosphate + terpinolene [cytoplasm]. Genes: AT3G25820
- 1,8-cineole synthase (R06422_LSQBKT_c_RSQBKT_): (S)-alpha-terpineol <=> 1,8-cineole [cytoplasm]. Genes: AT3G25820
- (R06906_LSQBKT_c_RSQBKT_): Naphthyl-2-hydroxymethyl-succinyl CoA <=> Naphthyl-2-methylene-succinyl-CoA + H2O [cytoplasm]. Genes: AT2G22230
- (R06923_LSQBKT_c_RSQBKT_): H(+) + pyruvate + 3-formylsalicylic acid <=> 2-hydroxy-3-carboxybenzylidenepyruvic acid + H2O [cytoplasm]. Genes: AT2G22230
- methylthioacryloyl-CoA hydratase (R06973_LSQBKT_c_RSQBKT_): 3-oxopropanoate + H(+) <=> CO2 + acetaldehyde [cytoplasm]. Genes: AT4G09520
- valencene synthase (R08691_LSQBKT_c_RSQBKT_): diphosphate + (+)-valencene <=> (2E,6E)-farnesyl diphosphate [cytoplasm]. Genes: AT3G25820
- alpha-farnesene synthase (R08696_LSQBKT_c_RSQBKT_): diphosphate + (3E,6E)-alpha-farnesene <=> (2E,6E)-farnesyl diphosphate [cytoplasm]. Genes: AT3G25820
- (R06421_LSQBKT_c_RSQBKT_): (2E)-geranyl diphosphate <=> (S)-alpha-terpineol [cytoplasm]. Genes: AT3G25820
- cyanase (R03546_LSQBKT_c_RSQBKT_): hydrogencarbonate + H(+) + cyanate <=> CO2 + carbamate [cytoplasm]. Genes: AT3G23490
- (R06913_LSQBKT_c_RSQBKT_): H(+) + pyruvate + 3-methylsalicylaldehyde <=> 2-hydroxy-3-methylbenzylidenepyruvic acid + H2O [cytoplasm]. Genes: AT2G22230
- (R01373_LSQBKT_c_RSQBKT_): CO2 + 3-phenylpyruvate + H2O <=> H(+) + prephenate [cytoplasm]
- (R04131_LSQBKT_c_RSQBKT_): (4S)-4-hydroxy-2-oxoheptanedioate + 2 H(+) <=> cis-2-oxohept-3-enedioic acid + H2O [cytoplasm]. Genes: AT2G22230
- enoyl-CoA hydratase (R06942_LSQBKT_c_RSQBKT_): (E)-2,3-didehydroadipoyl-CoA + H2O => (3S)-3-hydroxyadipyl-CoA [cytoplasm]. Genes: (AIM1 and MFP2) or ECHIA or AT4G16800
- 3-dehydroquinate synthase (R03083_LSQBKT_c_RSQBKT_): 3-dehydroquinate + phosphate => 7-phospho-2-dehydro-3-deoxy-D-arabino-heptonate [cytoplasm]. Genes: AT5G66120
- 3-dehydroquinate dehydratase (R03084_LSQBKT_c_RSQBKT_): 3-dehydroshikimate + H2O <=> 3-dehydroquinate [cytoplasm]. Genes: AT2G36530 or ENO1
- (R04749_LSQBKT_x_RSQBKT_): (2E)-hexenoyl-CoA + H2O <=> (3S)-hydroxyhexanoyl-CoA [peroxisome]
- (R04170_LSQBKT_x_RSQBKT_): (2E)-dodecenoyl-CoA + H2O <=> (3S)-3-hydroxydodecanoyl-CoA [peroxisome]
- enoyl-CoA hydratase (R03045_LSQBKT_c_RSQBKT_): 3-hydroxypropanoyl-CoA <=> acryloyl-CoA + H2O [cytoplasm]. Genes: (AIM1 and MFP2) or AT4G16800
- enoyl-CoA hydratase (R06412_LSQBKT_c_RSQBKT_): trans-2-Methyl-5-isopropylhexa-2,5-dienoyl-CoA + H2O => 3-Hydroxy-2,6-dimethyl-5-methylene-heptanoyl-CoA [cytoplasm]. Genes: (AIM1 and MFP2) or ECHIA or AT4G16800
- GDP-mannose 4,6-dehydratase (R00888_LSQBKT_c_RSQBKT_): GDP-4-dehydro-alpha-D-rhamnose + H2O => GDP-alpha-D-mannose [cytoplasm]. Genes: GMD1 or MUR1
- enoyl-CoA hydratase (R04137_LSQBKT_c_RSQBKT_): 3-methylbut-2-enoyl-CoA + H2O <=> 3-hydroxyisovaleryl-CoA [cytoplasm]. Genes: (AIM1 and MFP2) or ECHIA or AT4G16800
- enoyl-CoA hydratase (R06411_LSQBKT_c_RSQBKT_): cis-2-Methyl-5-isopropylhexa-2,5-dienoyl-CoA + H2O => 3-Hydroxy-2,6-dimethyl-5-methylene-heptanoyl-CoA [cytoplasm]. Genes: (AIM1 and MFP2) or ECHIA or AT4G16800
- enoyl-CoA hydratase (R07889_LSQBKT_c_RSQBKT_): trans-2-Enoyl-OPC8-CoA + H2O => 3-Hydroxy-OPC8-CoA [cytoplasm]. Genes: AIM1 and MFP2
- enoyl-CoA hydratase (R07893_LSQBKT_c_RSQBKT_): trans-2-Enoyl-OPC6-CoA + H2O => 3-Hydroxy-OPC6-CoA [cytoplasm]. Genes: AIM1 and MFP2
- enoyl-CoA hydratase (R07897_LSQBKT_c_RSQBKT_): trans-2-Enoyl-OPC4-CoA + H2O => 3-Hydroxy-OPC4-CoA [cytoplasm]. Genes: AIM1 and MFP2
- aconitate hydratase (R01324_LSQBKT_m_RSQBKT_): citrate <=> isocitrate(3-) [mitochondrion]. Genes: ACO2 or ACO3 or AT4G35830
- (R04738_LSQBKT_x_RSQBKT_): (2E)-hexadecenoyl-CoA + H2O <=> (3S)-hydroxyhexadecanoyl-CoA [peroxisome]
- 3-dehydroshikimate dehydratase (R01627_LSQBKT_c_RSQBKT_): 3,4-dihydroxybenzoate + H2O <=> 3-dehydroshikimate [cytoplasm]. Genes: AT2G22230
- 3-isopropylmalate dehydratase (R03968_LSQBKT_c_RSQBKT_): 2-isopropylmaleate + H2O <=> (2S)-2-isopropylmalate [cytoplasm]. Genes: AT2G43090
- 3-isopropylmalate dehydratase (R04001_LSQBKT_c_RSQBKT_): 2-isopropylmaleate + H2O <=> (2R,3S)-3-isopropylmalate [cytoplasm]. Genes: AT2G43090 and IIL1
- (R02011_LSQBKT_c_RSQBKT_): (2E)-geranyl diphosphate <=> diphosphate + camphene [cytoplasm]. Genes: AT3G25820
- ent-kaurene synthase (R05092_LSQBKT_c_RSQBKT_): ent-kaur-16-ene + diphosphate => ent-copalyl diphosphate [cytoplasm]. Genes: GA2
- (-)-beta-pinene synthase (R05766_LSQBKT_c_RSQBKT_): (2E)-geranyl diphosphate => diphosphate + (1S,5S)-beta-pinene [cytoplasm]. Genes: AT4G16730
- (R06369_LSQBKT_c_RSQBKT_): perillyl-coenzyme A + H2O <=> 2-hydroxy-4-isopropenylcyclohexane-1-carbonyl-CoA [cytoplasm]. Genes: AT2G22230
- hydroperoxide dehydratase (R07865_LSQBKT_c_RSQBKT_): 9,10-EOT + H2O => (9S)-hydroperoxy-(10E,12Z,15Z)-octadecatrienoate + H(+) [cytoplasm]. Genes: AOS
- (R07870_LSQBKT_c_RSQBKT_): 12-oxo-(9Z)-dodecenoate + (3Z)-hexenal => (13S)-hydroperoxy-(9Z,11E,15Z)-octadecatrienoate + H(+) [cytoplasm]. Genes: HPL1
- enoyl-CoA hydratase (R08093_LSQBKT_c_RSQBKT_): (2E)-5-Methylhexa-2,4-dienoyl-CoA + H2O => 3-Hydroxy-5-methylhex-4-enoyl-CoA [cytoplasm]. Genes: ECHIA or AT4G16800
- beta-farnesene synthase (R08695_LSQBKT_c_RSQBKT_): diphosphate + (E)-beta-farnesene <=> (2E,6E)-farnesyl diphosphate [cytoplasm]. Genes: AT3G25820
- dTDP-glucose 4,6-dehydratase (R06513_LSQBKT_c_RSQBKT_): dTDP-4-dehydro-6-deoxy-alpha-D-glucose + H2O <=> dTDP-alpha-D-glucose [cytoplasm]. Genes: AT3G53520 or UXS5
- (-)-alpha-pinene synthase (R05765_LSQBKT_c_RSQBKT_): (2E)-geranyl diphosphate => diphosphate + (1S,5S)-alpha-pinene [cytoplasm]. Genes: AT4G16730
- hydroperoxide dehydratase (R07863_LSQBKT_c_RSQBKT_): 12,13-epoxy-(9Z,11E,15Z)-octadecatrienoate + H2O => (13S)-hydroperoxy-(9Z,11E,15Z)-octadecatrienoate [cytoplasm]. Genes: AOS
- tryptophan synthase (R02722_LSQBKT_c_RSQBKT_): L-tryptophan + D-glyceraldehyde 3-phosphate + H2O <=> (1S,2R)-1-C-(indol-3-yl)glycerol 3-phosphate + L-serine [cytoplasm]. Genes: TSBtype2 or (TSB2 and AT4G02610 and TSB1) or TSA1
- cystathionine beta-synthase (R01290_LSQBKT_c_RSQBKT_): L-homocysteine + L-serine => L,L-cystathionine + H2O [cytoplasm]
- enoyl-CoA hydratase (R05595_LSQBKT_c_RSQBKT_): (2E)-butenoyl-CoA + H2O => 3-hydroxybutanoyl-CoA [cytoplasm]. Genes: (AIM1 and MFP2) or ECHIA or AT4G16800
- (R04746_LSQBKT_x_RSQBKT_): (2E)-octenoyl-CoA + H2O <=> (3S)-hydroxyoctanoyl-CoA [peroxisome]
- (R04744_LSQBKT_x_RSQBKT_): (3S)-hydroxydecanoyl-CoA <=> (2E)-decenoyl-CoA + H2O [peroxisome]
- UDP-glucose 4,6-dehydratase (R00293_LSQBKT_c_RSQBKT_): UDP-alpha-D-glucose <=> UDP-4-dehydro-6-deoxy-alpha-D-glucose + H2O [cytoplasm]. Genes: RHM1
- pseudouridylate synthase (R01055_LSQBKT_c_RSQBKT_): alpha-D-ribofuranose 5-phosphate + uracil <=> 2 H(+) + psi-UMP + H2O [cytoplasm]
- (R07760_LSQBKT_c_RSQBKT_): (2E)-octadecenoyl-CoA + H2O => 3-hydroxyoctadecanoyl-CoA [cytoplasm]. Genes: AT5G10480
- enoyl-CoA hydratase (R04224_LSQBKT_c_RSQBKT_): 2-methylpropenoyl-CoA + H2O => (S)-3-hydroxyisobutanoyl-CoA [cytoplasm]. Genes: (AIM1 and MFP2) or ECHIA or AT4G16800
- dihydroxy-acid dehydratase (R05070_LSQBKT_c_RSQBKT_): (2R,3R)-2,3-dihydroxy-3-methylpentanoate => (S)-3-methyl-2-oxopentanoate + H2O [cytoplasm]. Genes: AT3G23940
- enoyl-CoA hydratase (R04204_LSQBKT_c_RSQBKT_): (2E)-2-methylbut-2-enoyl-CoA + H2O => (2S,3S)-3-hydroxy-2-methylbutanoyl-CoA [cytoplasm]. Genes: (AIM1 and MFP2) or ECHIA or AT4G16800
- enoyl-CoA hydratase (R03026_LSQBKT_x_RSQBKT_): (3S)-3-hydroxybutanoyl-CoA <=> (2E)-butenoyl-CoA + H2O [peroxisome]. Genes: (AIM1 and MFP2) or ECHIA
- fumarate hydratase (R01082_LSQBKT_m_RSQBKT_): (S)-malate <=> fumarate + H2O [mitochondrion]. Genes: AT5G50950 or FUM1
- 4-hydroxybutanoyl-CoA dehydratase (R05337_LSQBKT_c_RSQBKT_): vinylacetyl-CoA + H2O <=> 4-hydroxybutanoyl-CoA [cytoplasm]. Genes: AT2G22230
- threonine synthase (R05086_LSQBKT_c_RSQBKT_): 4-(phosphooxy)-L-threonine + H2O => 4-hydroxy-L-threonine + phosphate [cytoplasm]. Genes: MTO2 or AT1G72810
- (R00691_LSQBKT_c_RSQBKT_): H(+) + L-arogenate => CO2 + L-phenylalanine + H2O [cytoplasm]
- chorismate synthase (R01714_LSQBKT_c_RSQBKT_): 5-O-(1-carboxyvinyl)-3-phosphoshikimate => chorismate + phosphate [cytoplasm]. Genes: AT1G48850
- dihydroxy-acid dehydratase (R01209_LSQBKT_c_RSQBKT_/R04441_LSQBKT_c_RSQBKT_): 3-methyl-2-oxobutanoate + H2O <=> (2R)-2,3-dihydroxy-3-methylbutanoate [cytoplasm]. Genes: AT3G23940
- phosphopyruvate hydratase (R00658_LSQBKT_c_RSQBKT_): (2R)-2-phosphoglycerate <=> phosphoenolpyruvate + H2O [cytoplasm]. Genes: AT2G36530 or ENO1

Group: Lyases: carbon-oxygen lyases (EC 4.2)
